Vitamin B12 metabolism in Eubacterium desmolans ATCC 43058
Subsystem of AGORA2 Eubacterium desmolans ATCC 43058, a genome-scale metabolic model of Eubacterium desmolans ATCC 43058, version 2.01. It holds 30 reactions and 20 genes.

reaction | equation | compartment | EC | gene rule | PMID
CBIAT: Cobinamide adenyltransferase | ATP + Cobinamide + H+ ⇌ Adenosyl cobinamide + triphosphate(5-) | cytosol | 2.5.1.17 | g.241166.CDS.792 | -
ADOCBIK: Adenosyl cobinamide kinase | Adenosyl cobinamide + ATP → Adenosyl cobinamide phosphate + ADP + H+ | cytosol | 2.7.1.156 | g.241166.CDS.49 | -
ACBIPGT: Adenosyl cobinamide phosphate guanyltransferase | Adenosyl cobinamide phosphate + GTP + H+ → Adenosine-GDP-cobinamide + Diphosphate | cytosol | 2.7.1.156 | g.241166.CDS.49 | -
ADOCBLS: Adenosylcobalamin 5-phosphate synthase | Adenosine-GDP-cobinamide + N1-(alpha-D-ribosyl)-5,6-dimethylbenzimidazole → Adenosylcobalamin + GMP + H+ | cytosol | 3.1.3.73 | g.241166.CDS.884 | -
ADOCBIK2: Adenosyl cobinamide kinase (GTP) | Adenosyl cobinamide + GTP → Adenosyl cobinamide phosphate + GDP + H+ | cytosol | 2.7.1.156 | g.241166.CDS.49 | -
CYRDAAT: cob(I)yrinic acid a,c-diamide adenosyltransferase | ATP + Cob(I)yrinate a,c diamide + H+ → Adenosyl cobyrinate diamide + triphosphate(5-) | cytosol | 2.5.1.17 | g.241166.CDS.792 | -
ADCYRS: adenosylcobyric acid synthase (glutamine-hydrolysing) | Adenosyl cobyrinate diamide + 4 ATP + 4 L-glutamine + 4 H2O → adenosyl-cobyric acid + 4 ADP + 4 L-glutamate + 4 H+ + 4 phosphate | cytosol | 6.3.5.10 | g.241166.CDS.1 | -
ADCPS1: adenosylcobinamide-phosphate synthase | adenosyl-cobyric acid + 1-Aminopropan-2-ol + ATP → Adenosyl cobinamide + ADP + H+ + phosphate | cytosol | 6.3.1.10 | g.241166.CDS.485 | -
ADCPS2: adenosylcobinamide-phosphate synthase | adenosyl-cobyric acid + D-1-Aminopropan-2-ol O-phosphate + ATP → Adenosyl cobinamide phosphate + ADP + H+ + phosphate | cytosol | 6.3.1.10 | g.241166.CDS.485 | -
PC17M: precorrin-3B C17-methyltransferase | S-Adenosyl-L-methionine + Precorrin 3B → S-Adenosyl-L-homocysteine + 3 H+ + Precorrin 4 | cytosol | 2.1.1.131 | g.241166.CDS.520 | -
P1CM: S adenosyl L methionine precorrin 1 C methyltransferase | S-Adenosyl-L-methionine + Precorrin 1 ⇌ S-Adenosyl-L-homocysteine + dihydrosirohydrochlorin | cytosol | - | g.241166.CDS.670 | -
UPP3MT3: S adenosyl L methionine uroporphyrinogen III C methyltransferase | S-Adenosyl-L-methionine + Uroporphyrinogen III ⇌ S-Adenosyl-L-homocysteine + H+ + Precorrin 1 | cytosol | - | g.241166.CDS.670 | -
PC20M: precorrin-2 C20-methyltransferase | S-Adenosyl-L-methionine + dihydrosirohydrochlorin → S-Adenosyl-L-homocysteine + H+ + Precorrin 3 A | cytosol | 2.1.1.130 | g.241166.CDS.75 | -
PC11M: precorrin-4 C11-methyltransferase | S-Adenosyl-L-methionine + Precorrin 4 → S-Adenosyl-L-homocysteine + H+ + Precorrin 5 | cytosol | 2.1.1.133 | g.241166.CDS.325 | -
PC6AR: precorrin-6A reductase | H+ + NADPH + Precorrin 6A → NADP+ + Precorrin 6B | cytosol | 1.3.1.54 | g.241166.CDS.867 | -
PC6YM: precorrin-6Y C5,15-methyltransferase (decarboxylating) | 2 S-Adenosyl-L-methionine + Precorrin 6B → 2 S-Adenosyl-L-homocysteine + CO2 + 2 H+ + Precorrin 8 | cytosol | 2.1.1.132 | (g.241166.CDS.459 or g.241166.CDS.578) or (g.241166.CDS.459 or g.241166.CDS.578) | -
PC8XM: precorrin-8X methylmutase | H+ + Precorrin 8 → Hydrogenobyrinate | cytosol | 5.4.1.2 | g.241166.CDS.665 | -
R05224: Hydrogenobyrinate  <=> Hydrogenobyrinate a,c diamide | 2 ATP + 2 L-glutamine + H2O + Hydrogenobyrinate → 2 ADP + 2 L-glutamate + H+ + Hydrogenobyrinate a,c diamide + Diphosphate | cytosol | 6.3.5.9, 6.3.5.11 | g.241166.CDS.355 | -
RZ5PP: alpha-ribazole 5-phosphate phosphatase | N1-(5-Phospho-alpha-D-ribosyl)-5,6-dimethylbenzimidazole + H2O → phosphate + N1-(alpha-D-ribosyl)-5,6-dimethylbenzimidazole | cytosol | 3.1.3.- | g.241166.CDS.630 | -
SHCHCC2: sirohydrochlorin cobaltochelatase, irreversible | Co2+ + sirohydrochlorin → cobalt-precorrin 2 + H+ | cytosol | 4.99.1.3 | g.241166.CDS.1625 or g.241166.CDS.1306 | -
CPC2MT: precorrin-2 C20-methyltransferase | S-Adenosyl-L-methionine + cobalt-precorrin 2 → S-Adenosyl-L-homocysteine + cobalt-precorrin 3 + H+ | cytosol | 2.1.1.130 | g.241166.CDS.75 | -
CPC3MT: precorrin-3B C17-methyltransferase | S-Adenosyl-L-methionine + cobalt-precorrin 3 → S-Adenosyl-L-homocysteine + cobalt-precorrin 4 | cytosol | 2.1.1.131 | g.241166.CDS.520 | -
CPC4MT: precorrin-4 C11-methyltransferase | S-Adenosyl-L-methionine + cobalt-precorrin 4 → S-Adenosyl-L-homocysteine + cobalt-precorrin 5 + H+ | cytosol | 2.1.1.133 | g.241166.CDS.325 | -
CPC5MT1: Precorrin-5 C1-methyltransferase, step 1 | cobalt-precorrin 5 + H2O → Acetaldehyde + Cobalt-precorrin-5b + H+ | cytosol | - | g.241166.CDS.201 | -
CPC5MT2: Precorrin-5 C1-methyltransferase, step 2 | S-Adenosyl-L-methionine + Cobalt-precorrin-5b → S-Adenosyl-L-homocysteine + cobalt-precorrin 6 | cytosol | - | g.241166.CDS.432 | -
CPC6R: precorrin-6A reductase | cobalt-precorrin 6 + H+ + NADPH → cobalt-dihydro-precorrin 6 + NADP+ | cytosol | 1.3.1.54 | g.241166.CDS.867 | -
CPC6MT: precorrin-6Y C5,15-methyltransferase (decarboxylating) | 2 S-Adenosyl-L-methionine + cobalt-dihydro-precorrin 6 → 2 S-Adenosyl-L-homocysteine + CO2 + cobalt-precorrin 8 + H+ | cytosol | 2.1.1.132 | g.241166.CDS.459 or g.241166.CDS.578 | -
CPC8MM: precorrin-8X methylmutase | cobalt-precorrin 8 ⇌ Cobyrinate | cytosol | 5.4.1.2 | g.241166.CDS.665 | -
CYRDAS: Cob(II)yrinate a,c-diamide synthase (glutamine-hydrolysing) | 2 ATP + Cobyrinate + 2 L-glutamine + H2O → 2 ADP + Cob(II)yrinate a,c diamide + 2 L-glutamate + H+ + Diphosphate | cytosol | 6.3.1.- | g.241166.CDS.355 | -
THRPD: threonine-phosphate decarboxylase | H+ + L-Threonine O-3-phosphate → D-1-Aminopropan-2-ol O-phosphate + CO2 | cytosol | 4.1.1.81 | g.241166.CDS.465 | -

Genes: g.241166.CDS.49, g.241166.CDS.485, g.241166.CDS.1, g.241166.CDS.884, g.241166.CDS.792, g.241166.CDS.75, g.241166.CDS.520, g.241166.CDS.325, g.241166.CDS.201, g.241166.CDS.432, g.241166.CDS.459, g.241166.CDS.578, g.241166.CDS.867, g.241166.CDS.665, g.241166.CDS.355, g.241166.CDS.670, g.241166.CDS.630, g.241166.CDS.1625, g.241166.CDS.1306, g.241166.CDS.465